A KEGG organism pathway
Organism: Nodularia sphaerocarpa (Prokaryotes > Bacteria > Cyanobacteriota > Nodularia)
Genes are placed on KEGG's reference pathway by orthology. The organism may not use every step.

[Reaction sequence 1 (genes listed for only part of it)]
1. Geranylgeranyl diphosphate => Prephytoene diphosphate. 2 Geranylgeranyl diphosphate <=> Diphosphate + Prephytoene diphosphate (R02065, EC 2.5.1.32). Catalysed by 15-cis-phytoene synthase: crtB (BDGGKGIB_01292).
2. Prephytoene diphosphate => 15-cis-Phytoene. Prephytoene diphosphate <=> Diphosphate + 15-cis-Phytoene (R04218, EC 2.5.1.32). Catalysed by 15-cis-phytoene synthase: crtB.
3. 15-cis-Phytoene => 15,9'-dicis-Phytofluene. 15-cis-Phytoene + Plastoquinone <=> 15,9'-dicis-Phytofluene + Plastoquinol (R09653, EC 1.3.5.5). Catalysed by 15-cis-phytoene desaturase: pds_1 (BDGGKGIB_01293).
4. 15,9'-dicis-Phytofluene => 9,15,9'-tricis-zeta-Carotene. 15,9'-dicis-Phytofluene + Plastoquinone <=> 9,15,9'-tricis-zeta-Carotene + Plastoquinol (R09654, EC 1.3.5.5). Catalysed by 15-cis-phytoene desaturase: pds_1.
5. 9,15,9'-tricis-zeta-Carotene <=> 9,9'-dicis-zeta-Carotene (R09655, EC 5.2.1.12). Catalysed by zeta-carotene isomerase: BDGGKGIB_02204.
6. 9,9'-dicis-zeta-Carotene => 7,9,9'-tricis-Neurosporene. 9,9'-dicis-zeta-Carotene + Quinone <=> 7,9,9'-tricis-Neurosporene + Hydroquinone (R09656, EC 1.3.5.6). Catalysed by zeta-carotene desaturase: pds_4 (BDGGKGIB_04406).
7. 7,9,9'-tricis-Neurosporene => 7,9,7',9'-tetracis-Lycopene. 7,9,9'-tricis-Neurosporene + Quinone <=> 7,9,7',9'-tetracis-Lycopene + Hydroquinone (R09658, EC 1.3.5.6). Catalysed by zeta-carotene desaturase: pds_4.
8. 7,9,7',9'-tetracis-Lycopene <=> Lycopene (R07512, EC 5.2.1.13). Catalysed by prolycopene isomerase: crtI_1 (BDGGKGIB_01213).
9. From the product of step 2: 15-cis-Phytoene => all-trans-Phytofluene. Reaction R09692. No gene is listed for this step.
10. all-trans-Phytofluene => all-trans-zeta-Carotene. all-trans-Phytofluene + Acceptor <=> all-trans-zeta-Carotene + Reduced acceptor (R04787, EC 1.3.5.5). Catalysed by 15-cis-phytoene desaturase: pds_1.
11. all-trans-zeta-Carotene => all-trans-Neurosporene. all-trans-zeta-Carotene + Reduced acceptor + Oxygen <=> all-trans-Neurosporene + 2 H2O + Acceptor (R04798, EC 1.3.5.6). Catalysed by zeta-carotene desaturase: pds_4.
12. all-trans-Neurosporene => Lycopene. all-trans-Neurosporene + Reduced acceptor + Oxygen <=> Lycopene + Acceptor + 2 H2O (R04800, EC 1.3.5.6). Catalysed by zeta-carotene desaturase: pds_4.

[Reaction sequence 2]
1. Lycopene <=> gamma-Carotene (R05341, EC 5.5.1.19). Catalysed by lycopene cyclase CruA: BDGGKGIB_01396; lycopene cyclase CruP: BDGGKGIB_00938.
2. gamma-Carotene <=> beta-Carotene (R03824, EC 5.5.1.19). Catalysed by lycopene cyclase CruA: BDGGKGIB_01396; lycopene cyclase CruP: BDGGKGIB_00938.
3. beta-Carotene => beta-Cryptoxanthin. beta-Carotene + 2 Reduced ferredoxin + H+ + Oxygen <=> beta-Cryptoxanthin + 2 Oxidized ferredoxin + H2O (R07558, EC 1.14.13.-). Catalysed by beta-carotene hydroxylase: BDGGKGIB_00662.
4. beta-Cryptoxanthin => Zeaxanthin. beta-Cryptoxanthin + 2 Reduced ferredoxin + H+ + Oxygen <=> Zeaxanthin + 2 Oxidized ferredoxin + H2O (R07559, EC 1.14.13.-). Catalysed by beta-carotene hydroxylase: BDGGKGIB_00662.

[Further reactions]
* beta-Carotene => Echinenone. beta-Carotene + 2 Reduced acceptor + 2 Oxygen <=> Echinenone + 2 Acceptor + 3 H2O (R05345, EC 1.14.99.63). Catalysed by beta-carotene/zeaxanthin 4-ketolase: BDGGKGIB_03778.
* Echinenone => Canthaxanthin. Echinenone + 2 Reduced acceptor + 2 Oxygen <=> Canthaxanthin + 2 Acceptor + 3 H2O (R07563, EC 1.14.99.63). Catalysed by beta-carotene/zeaxanthin 4-ketolase: BDGGKGIB_03778.
* Prephytoene diphosphate => 15-cis-Phytoene. Prephytoene diphosphate <=> all-trans-Phytoene + Diphosphate (R07270, EC 2.5.1.32). Catalysed by 15-cis-phytoene synthase: crtB.
* 15-cis-Phytoene => all-trans-Phytofluene. all-trans-Phytoene + Acceptor <=> all-trans-Phytofluene + Reduced acceptor (R04786, EC 1.3.5.5). Catalysed by 15-cis-phytoene desaturase: pds_1.
* gamma-Carotene => Chlorobactene. gamma-Carotene + 2 Acceptor <=> Chlorobactene + 2 Reduced acceptor (R07541, EC 1.3.99.39). Catalysed by carotenoid phi-ring synthase / carotenoid chi-ring synthase: pds_2 (BDGGKGIB_03034).
* (2'S)-Deoxymyxol 2'-alpha-L-fucoside <=> (3R,2'S)-Myxol 2'-alpha-L-fucoside (R07556, EC 1.14.13.-). Catalysed by beta-carotene hydroxylase: BDGGKGIB_00662.
* (3R,2'S)-Myxol 2'-alpha-L-fucoside => (3S,2'S)-4-Ketomyxol 2'-alpha-L-fucoside. (3R,2'S)-Myxol 2'-alpha-L-fucoside + 2 Reduced acceptor + 2 Oxygen <=> (3S,2'S)-4-Ketomyxol 2'-alpha-L-fucoside + 2 Acceptor + 3 H2O (R07557, EC 1.14.99.64). Catalysed by beta-carotene/zeaxanthin 4-ketolase: BDGGKGIB_03778.
* (2'S)-Deoxymyxol 2'-(2,4-di-O-methyl-alpha-L-fucoside) <=> (3R,2'S)-Myxol 2'-(2,4-di-O-methyl-alpha-L-fucoside) (R07554, EC 1.14.13.-). Catalysed by beta-carotene hydroxylase: BDGGKGIB_00662.
* beta-Carotene => beta-Isorenieratene. beta-Carotene + 2 Acceptor <=> beta-Isorenieratene + 2 Reduced acceptor (R07857, EC 1.3.99.39). Catalysed by carotenoid phi-ring synthase / carotenoid chi-ring synthase: pds_2.
* beta-Isorenieratene => Isorenieratene. beta-Isorenieratene + 2 Acceptor <=> Isorenieratene + 2 Reduced acceptor (R07858, EC 1.3.99.39). Catalysed by carotenoid phi-ring synthase / carotenoid chi-ring synthase: pds_2.
* beta-Carotene <=> Echinenone (R12179). Catalysed by beta-carotene ketolase (CrtO type): crtI_3 (BDGGKGIB_04189).
* Echinenone => 3'-Hydroxyechinenone. Echinenone + 2 Reduced ferredoxin + H+ + Oxygen <=> 3'-Hydroxyechinenone + 2 Oxidized ferredoxin + H2O (R07561, EC 1.14.13.-). Catalysed by beta-carotene hydroxylase: BDGGKGIB_00662.
* 3'-Hydroxyechinenone => Phoenicoxanthin. 3'-Hydroxyechinenone + 2 Reduced acceptor + 2 Oxygen <=> Phoenicoxanthin + 2 Acceptor + 3 H2O (R07566, EC 1.14.99.64). Catalysed by beta-carotene/zeaxanthin 4-ketolase: BDGGKGIB_03778.
* Adonixanthin => Astaxanthin. Adonixanthin + 2 Reduced acceptor + 2 Oxygen <=> Astaxanthin + 2 Acceptor + 3 H2O (R07573, EC 1.14.99.64). Catalysed by beta-carotene/zeaxanthin 4-ketolase: BDGGKGIB_03778.
* 3-Hydroxyechinenone => Phoenicoxanthin. 3-Hydroxyechinenone + 2 Reduced acceptor + 2 Oxygen <=> Phoenicoxanthin + 2 Acceptor + 3 H2O (R07567, EC 1.14.99.63). Catalysed by beta-carotene/zeaxanthin 4-ketolase: BDGGKGIB_03778.
* Echinenone <=> Canthaxanthin (R12180). Catalysed by beta-carotene ketolase (CrtO type): crtI_3.
* Zeaxanthin => Adonixanthin. Zeaxanthin + 2 Reduced acceptor + 2 Oxygen <=> Adonixanthin + 2 Acceptor + 3 H2O (R07571, EC 1.14.99.64). Catalysed by beta-carotene/zeaxanthin 4-ketolase: BDGGKGIB_03778.
* beta-Cryptoxanthin => 3'-Hydroxyechinenone. beta-Cryptoxanthin + 2 Reduced acceptor + 2 Oxygen <=> 3'-Hydroxyechinenone + 2 Acceptor + 3 H2O (R07564, EC 1.14.99.63). Catalysed by beta-carotene/zeaxanthin 4-ketolase: BDGGKGIB_03778.
* beta-Cryptoxanthin => 3-Hydroxyechinenone. beta-Cryptoxanthin + 2 Reduced acceptor + 2 Oxygen <=> 3-Hydroxyechinenone + 2 Acceptor + 3 H2O (R07565, EC 1.14.99.64). Catalysed by beta-carotene/zeaxanthin 4-ketolase: BDGGKGIB_03778.

Name of this pathway: Carotenoid biosynthesis - Nodularia sphaerocarpa
KEGG pathway nsph00906
Class: Metabolism > Metabolism of terpenoids and polyketides

[Modules complete in this genome]
* Lycopene biosynthesis, geranylgeranyl-PP => lycopene (M00097)
* Zeaxanthin biosynthesis, lycopene => beta-carotene => zeaxanthin (M01045)
